21 > 8 > 1 > 3
Solanum tuberosum, MapMan bin assignment (Mercator4 v7, UniTato)

Identifier: 21.8.1.3
Parent bin: Cell wall organisation > cutin and suberin > cuticular lipid formation

Genes assigned to this bin (1):
- Soltu.DM.02G001580
